L-leucine biosynthesis in Paraburkholderia phytofirmans OLGA172

Class: Amino-acid biosynthesis. Proteins placed by automatic annotation (unreviewed entries).

Sub-pathway: L-leucine from 3-methyl-2-oxobutanoate
Step 1 of 4: 2-isopropylmalate synthase (EC 2.3.3.13). Genes: leuA (AYM40_05140, A0A160FIV6), leuA (AYM40_13770, A0A160FPI0)
  3-methyl-2-oxobutanoate + acetyl-CoA + H2O = (2S)-2-isopropylmalate + CoA + H(+) [RHEA:21524]
Step 2 of 4: 3-isopropylmalate dehydratase (EC 4.2.1.33). Genes: leuD (AYM40_21540, A0A160FQ73), leuD (AYM40_22130, A0A160FQF6), leuC (AYM40_21545, A0A160FWE4), leuD (AYM40_32695, A0A160FWW3), leuC (AYM40_22120, A0A167W9M0)
  (2R,3S)-3-isopropylmalate = (2S)-2-isopropylmalate [RHEA:32287]
Step 3 of 4: 3-isopropylmalate dehydrogenase (EC 1.1.1.85). Genes: leuB (AYM40_22135, A0A160FQE1)
  (2R,3S)-3-isopropylmalate + NAD(+) = 4-methyl-2-oxopentanoate + CO2 + NADH [RHEA:32271]
Step 4 of 4: branched-chain-amino-acid transaminase (EC 2.6.1.42). Genes: ilvE (AYM40_17055, A0A160FMV4)
  L-leucine + 2-oxoglutarate = 4-methyl-2-oxopentanoate + L-glutamate [RHEA:18321]
  L-valine + 2-oxoglutarate = 3-methyl-2-oxobutanoate + L-glutamate [RHEA:24813]
  L-isoleucine + 2-oxoglutarate = (S)-3-methyl-2-oxopentanoate + L-glutamate [RHEA:24801]
